Glyoxylate cycle in Halomonas heilongjiangensis

Class: Carbohydrate metabolism. Proteins placed by automatic annotation (unreviewed entries).

Sub-pathway: (S)-malate from isocitrate
Step 2 of 2: malate synthase (EC 2.3.3.9). Genes: glcB (C1H66_16670, A0A2N7TIN8)
  glyoxylate + acetyl-CoA + H2O = (S)-malate + CoA + H(+) [RHEA:18181]
